Organism: Aspergillus sclerotioniger CBS 115572. Proteins placed by automatic annotation (unreviewed entries).

Member: tRNA (guanine(46)-N(7))-methyltransferase (EC 2.1.1.33). Genes: TRM8 (BO94DRAFT_620566, A0A317XEP0)
  guanosine(46) in tRNA + S-adenosyl-L-methionine = N(7)-methylguanosine(46) in tRNA + S-adenosyl-L-homocysteine [RHEA:42708]
Other members. Genes: BO94DRAFT_506763 (A0A317XF44)

Pathway: N(7)-methylguanine-tRNA biosynthesis (trna modification) in Aspergillus sclerotioniger CBS 115572.
